A KEGG organism pathway
Organism: Hydrogenophaga crassostreae (Prokaryotes > Bacteria > Betaproteobacteria > Hydrogenophaga)
Genes are placed on KEGG's reference pathway by orthology. The organism may not use every step.
Only part of this genome's gene assignments is listed here.

## Genes
- LPB072_00230: 3-deoxy-7-phosphoheptulonate synthase [K01626; EC 2.5.1.54]
- LPB072_20825: 3-deoxy-7-phosphoheptulonate synthase [K01626; EC 2.5.1.54]
- LPB072_22670: 3-deoxy-7-phosphoheptulonate synthase [K01626; EC 2.5.1.54]
- LPB072_21530: anthranilate synthase component I [K01657; EC 4.1.3.27]
- LPB072_21525: anthranilate/aminodeoxychorismate synthase component II [K01658; EC 4.1.3.27]
- LPB072_02370: long-chain fatty acid--CoA ligase [K01897; EC 6.2.1.3]
- LPB072_02755: long-chain fatty acid--CoA ligase [K01897; EC 6.2.1.3]
- LPB072_04365: AMP-binding acetyl-CoA synthetase [K01897; EC 6.2.1.3]
- LPB072_07425: AMP-dependent synthetase [K01897; EC 6.2.1.3]
- LPB072_20590: long-chain fatty acid--CoA ligase [K01897; EC 6.2.1.3]
- LPB072_21135: long-chain fatty acid--CoA ligase [K01897; EC 6.2.1.3]
- LPB072_02745: ABC transporter ATP-binding protein [K01995]
- livG (LPB072_04130): high-affinity branched-chain amino acid ABC transporter ATP-binding protein LivG [K01995]
- LPB072_04260: ABC transporter ATP-binding protein [K01995]
- LPB072_05700: ABC transporter ATP-binding protein [K01995]
- LPB072_09005: ABC transporter ATP-binding protein [K01995]
- LPB072_12075: ABC transporter ATP-binding protein [K01995]
- livG (LPB072_15345): high-affinity branched-chain amino acid ABC transporter ATP-binding protein LivG [K01995]
- LPB072_19630: ABC transporter ATP-binding protein [K01995]
- LPB072_21125: ABC transporter ATP-binding protein [K01995]
- LPB072_21870: branched-chain amino acid ABC transporter ATP-binding protein [K01995]
- LPB072_02725: ABC transporter ATP-binding protein [K01996]
- livF (LPB072_04135): branched-chain amino acid ABC transporter ATP-binding protein [K01996]
- LPB072_04265: ABC transporter ATP-binding protein [K01996]
- LPB072_05705: ABC transporter ATP-binding protein [K01996]
- LPB072_09010: ABC transporter ATP-binding protein [K01996]
- LPB072_12080: ABC transporter ATP-binding protein [K01996]
- LPB072_15340: ABC transporter ATP-binding protein [K01996]
- LPB072_19625: ABC transporter ATP-binding protein [K01996]
- LPB072_21130: ABC transporter ATP-binding protein [K01996]
- LPB072_21875: ABC transporter ATP-binding protein [K01996]
- LPB072_02740: branched-chain amino acid ABC transporter permease [K01997]
- LPB072_04120: branched-chain amino acid ABC transporter permease [K01997]
- LPB072_04250: branched-chain amino acid ABC transporter permease [K01997]
- LPB072_05690: branched-chain amino acid ABC transporter permease [K01997]
- LPB072_09015: branched-chain amino acid ABC transporter permease [K01997]
- LPB072_12065: branched-chain amino acid ABC transporter permease [K01997]
- LPB072_15335: branched-chain amino acid ABC transporter permease [K01997]
- LPB072_19640: branched-chain amino acid ABC transporter permease [K01997]
- LPB072_21115: branched-chain amino acid ABC transporter permease [K01997]
- LPB072_21860: branched-chain amino acid ABC transporter permease [K01997]
- LPB072_02735: branched-chain amino acid ABC transporter permease [K01998]
- LPB072_04125: branched-chain amino acid ABC transporter permease [K01998]
- LPB072_04255: branched-chain amino acid ABC transporter permease [K01998]
- LPB072_05695: ABC transporter ATP-binding protein [K01998]
- LPB072_09020: branched-chain amino acid ABC transporter permease [K01998]
- LPB072_12070: branched-chain amino acid ABC transporter permease [K01998]
- LPB072_15330: branched-chain amino acid ABC transporter permease [K01998]
- LPB072_19635: branched-chain amino acid ABC transporter permease [K01998]
- LPB072_21120: branched-chain amino acid ABC transporter permease [K01998]
- LPB072_21865: branched-chain amino acid ABC transporter permease [K01998]
- LPB072_02730: ABC transporter permease [K01999]
- LPB072_04140: ethanolamine utilization protein EutJ [K01999]
- LPB072_04240: branched-chain amino acid ABC transporter substrate-binding protein [K01999]
- LPB072_04245: branched-chain amino acid ABC transporter substrate-binding protein [K01999]
- LPB072_09000: ABC transporter permease [K01999]
- LPB072_10350: branched chain amino acid ABC transporter substrate-binding protein [K01999]
- LPB072_12060: ABC transporter permease [K01999]
- LPB072_15350: hypothetical protein [K01999]
- LPB072_17160: branched-chain amino acid ABC transporter substrate-binding protein [K01999]
- LPB072_19645: ABC transporter substrate-binding protein [K01999]
- LPB072_21140: ABC transporter substrate-binding protein [K01999]
- LPB072_21855: branched-chain amino acid ABC transporter substrate-binding protein [K01999]
- LPB072_03115: methionine ABC transporter ATP-binding protein [K02031]
- LPB072_19585: ABC transporter ATP-binding protein [K02031]
- LPB072_19580: peptide ABC transporter ATP-binding protein [K02032]
- LPB072_03095: ABC transporter permease [K02033]
- LPB072_19595: ABC transporter permease [K02033]
- LPB072_03110: ABC transporter permease [K02034]
- LPB072_19590: peptide ABC transporter permease [K02034]
- LPB072_03105: ABC transporter substrate-binding protein [K02035]
- LPB072_19600: ABC transporter substrate-binding protein [K02035]
- LPB072_08475: Fe3+/spermidine/putrescine ABC transporter ATP-binding protein [K02052]
- LPB072_08460: polyamine ABC transporter permease [K02053]
- LPB072_08465: polyamine ABC transporter substrate-binding protein [K02054]
- LPB072_08470: spermidine/putrescine ABC transporter substrate-binding protein [K02055]
- LPB072_04540: transcriptional regulator FlhC [K02402]
- LPB072_04535: flagellar transcriptional regulator FlhD [K02403]
- LPB072_04945: preprotein translocase subunit SecA [K03070; EC 7.4.2.8]
- LPB072_21470: preprotein translocase subunit SecE [K03073]
- LPB072_02895: signal recognition particle protein [K03106; EC 3.6.5.4]
- LPB072_18675: signal recognition particle-docking protein FtsY [K03110]
- LPB072_22875: membrane protein insertase YidC [K03217]
- LPB072_06315: two-component system response regulator KdpE [K07667]
- LPB072_01225: hypothetical protein [K10914]
- LPB072_02760: Crp/Fnr family transcriptional regulator [K10914]
- LPB072_03325: cyclic nucleotide-binding protein [K10914]
- LPB072_04150: Crp/Fnr family transcriptional regulator [K10914]
- LPB072_05670: hypothetical protein [K10914]
- LPB072_09495: Crp/Fnr family transcriptional regulator [K10914]
- LPB072_13010: Crp/Fnr family transcriptional regulator [K10914]
- LPB072_18090: hypothetical protein [K10914]
- LPB072_16435: antibiotic biosynthesis monooxygenase [K11530; EC 5.3.1.32]
- LPB072_08795: riboflavin biosynthesis protein RibD [K11752; EC 3.5.4.26, 1.1.1.193]
- LPB072_06005: hypothetical protein [K18139]
- LPB072_14150: multidrug transporter [K18139]
- LPB072_15445: P-type conjugative transfer ATPase TrbB [K20527; EC 7.4.2.8]
- LPB072_15460: conjugal transfer protein TrbE [K20530; EC 7.4.2.8]

This pathway is Quorum sensing - Hydrogenophaga crassostreae.
KEGG pathway hyl02024
Class: Cellular Processes > Cellular community - prokaryotes

Quorum sensing (QS) is a regulatory system that allows bacteria to share information about cell density and adjust gene expression accordingly. All QS bacteria produce and release chemical signal molecules called autoinducers (AIs) that increase in concentration as a function of cell density. The most commonly studied AIs belong to one of the following three categories: acylated homoserine lactones, also referred to as AI-1, used by Gram-negative bacteria; peptide signals, used by Gram-positive bacteria; and AI-2, used by both Gram-negative and Gram-positive bacteria. QS can be divided into at least 4 steps: production of AIs by the bacterial cell; release of AIs, either actively or passively, into the surrounding environment; recognition of AIs by specific receptors; and leading to changes in gene regulation once they exceed a threshold concentration. The processes controlled by QS include virulence, competence, conjugation, antibiotic production, motility, sporulation, and biofilm formation.
